Vibrio-natriegens-ATCC_14048-M9 (27410/27410-group-assigment-12): Folate Metabolism
Organism: Vibrio natriegens NBRC 15636 = ATCC 14048 = DSM 759
11 reactions and 14 genes.
The model file names no subsystems; reactions are grouped by the subsystem or pathway that their identifiers have in BiGG, VMH, KEGG or MetaCyc, so a group may be only a fragment of its pathway.

1. Alkaline phosphatase  Dihydroneopterin, EC 3.1.3.1
   2-Amino-4-hydroxy-6-(erythro-1,2,3-trihydroxypropyl)dihydropteridine triphosphate + 3 H2O -> Dihydroneopterin + 2 H+ + 3 Phosphate  (cytosol)
   Genes: WP_020334555.1

2. Glycolaldehyde dehydrogenase, EC 1.2.1.21
   Glycolaldehyde + H2O + NAD+ -> Glycolate + 2 H+ + NADH  (cytosol)
   Genes: WP_020335441.1

3. Aminomethyltransferase, EC 2.1.2.10
   5-Formyltetrahydrofolate + H+ -> H2O + 5,10-Methenyltetrahydrofolate  (cytosol)
   Genes: WP_020333987.1

4. Methenyltetrahydrofolate cyclohydrolase, EC 3.5.4.9
   H2O + 5,10-Methenyltetrahydrofolate <-> 10-Formyltetrahydrofolate + H+  (cytosol)
   Genes: WP_014231181.1 or WP_020334925.1

5. Formyltetrahydrofolate deformylase, EC 3.5.1.10
   10-Formyltetrahydrofolate + H2O -> Formate + H+ + 5,6,7,8-Tetrahydrofolate  (cytosol)
   Genes: WP_014231166.1 or WP_020335221.1

6. Formate-tetrahydrofolate ligase, EC 6.3.4.3
   ATP + Formate + 5,6,7,8-Tetrahydrofolate -> 10-Formyltetrahydrofolate + ADP + Phosphate  (cytosol)
   Genes: WP_020334925.1

7. Glycine Cleavage System, EC 2.1.2.10
   Glycine + NAD+ + 5,6,7,8-Tetrahydrofolate -> CO2 + 5,10-Methylenetetrahydrofolate + NADH + Ammonium  (cytosol)
   Genes: WP_020334947.1 or WP_020336079.1 or (WP_014232944.1 and WP_014234303.1 and WP_020334947.1) or (WP_014234303.1 and WP_020334947.1 and WP_020336079.1) or (WP_020334943.1 and WP_020334947.1 and WP_020336079.1)

8. Methylenetetrahydrofolate dehydrogenase (NADP), EC 1.5.1.5
   5,10-Methylenetetrahydrofolate + NADP+ <-> 5,10-Methenyltetrahydrofolate + NADPH  (cytosol)
   Genes: WP_014231181.1 or WP_020334925.1

9. Tetrahydrofolate aminomethyltransferase, EC 2.1.2.10
   H2O + 5,10-Methenyltetrahydrofolate -> 5-Formyltetrahydrofolate + H+  (cytosol)
   Genes: WP_020333718.1

10. 5,10-methylenetetrahydrofolate reductase (NADH), EC 1.5.1.20
   2 H+ + 5,10-Methylenetetrahydrofolate + NADH -> 5-Methyltetrahydrofolate + NAD+  (cytosol)
   Genes: WP_014233163.1

11. 5,10-methylenetetrahydrofolate reductase (NADH), EC 1.5.1.20
   H+ + 5,10-Methylenetetrahydrofolate + NADH -> 5-Methyltetrahydrofolate + NAD+  (cytosol)
   Genes: WP_014233163.1

Genes: WP_020334555.1, WP_020333987.1, WP_014231166.1, WP_020335221.1, WP_020334925.1, WP_020335441.1, WP_020334947.1, WP_020336079.1, WP_014232944.1, WP_014234303.1, WP_020334943.1, WP_014231181.1, WP_014233163.1, WP_020333718.1